Pathway: Wnt signaling pathway - Helicoverpa zea (corn earworm)
KEGG pathway hze04310
Organism: Helicoverpa zea (corn earworm) (Eukaryotes > Animals > Insects > Lepidoptera)
The steps and any description are KEGG's general ones. This genome's genes are matched to them by orthology.
Class: Environmental Information Processing > Signal transduction

Interactions and regulation (reference wiring, genes placed by orthology)
  por activates Wnt6 group (Wnt6, Wnt4, Wnt10, wg, 124642236 [WNT4], 124642327 [WNT5], 124637444 [WNT11]).
  Wnt6 group activates fz4 group (fz4, fz2, fz, 124638984 [FZD9_10]) and arr.
  arr binds fz4 group.
  fz4 group acts indirectly on dsh.
  dsh inhibits sgg.
  dsh binds CkIIalpha/CkIIbeta.
  sgg inhibits arm by phosphorylation.
  arm activates pan.
  pan induces expression of Myc, Jra and cycD/124632534 [CCND3].
  Notum inhibits Wnt6 group.
  Pka-C1 group (Pka-C1, 124632488 [PKA], 124632490 [PKA], 124632491 [PKA], 124645976 [PKA]) binds Psn.
  Pka-C1 group inhibits sgg.
  Pka-C1 group phosphorylates arm.
  Psn activates arm.
  CKIalpha binds Axn and arm.
  Axn binds dco, dsh, sgg, 124634317 [APC] and arm.
  124634317 [APC] binds arm and dsh.
  124634075 [LZTS2] inhibits arm.
  Tak1 phosphorylates nmo.
  nmo inhibits pan by phosphorylation.
  pont binds pan and arm.
  Med activates pan.
  nej binds pan.
  124632601 [WIF1] inhibits Wnt6 group.
  124637803 [BAMBI] activates arr and fz4 group by binding.
  124637803 [BAMBI] activates dsh.
  nkd activates dsh.
  nkd inhibits dsh.
  dsh acts indirectly on Mtl/RhoL/124632986 [RAC1].
  dsh binds Vang and esn.
  esn binds Vang.
  Mtl/RhoL/124632986 [RAC1] activates bsk.
  124634317 [APC] binds SkpA.
  SkpA binds ebi.
  ebi binds 124634317 [APC].
  ebi ubiquitinates arm.
  124630871 [SIAH1]/124632873 [SIAH1]/124635044 [SIAH1] binds 124638771 [CACYBP] and arm.
  124638771 [CACYBP] binds SkpA.
  slmb ubiquitinates arm.
  slmb binds SkpA.
  SkpA binds Cul1.
  Cul1 binds Roc1a.
  CtBP inhibits pan.
  Gro/124636815 [GRO] inhibits pan.
  p120ctn inhibits pan.
  Rho1 acts indirectly on bsk.
  Rho1 dissociates from DAAM.
  DAAM binds dsh.
  124637444 [WNT11] activates fz4 group.
  fz4 group binds dlp, Ror/124645959 [ROR1] and Drl-2/dnt.
  124642327 [WNT5] activates fz4 group.
  fz4 group acts indirectly on Plc21C/norpA.
  Plc21C/norpA is linked to CaMKII, Cna/CanB and Pkc53E via Calcium cation.

Genes
  por (124640324): protein-serine O-palmitoleoyltransferase porcupine [K00181; EC 2.3.1.250]
  wg (124645921): protein Wnt-1 [K03209]
  124642236: protein Wnt-1-like [K00408]
  124642327: protein Wnt-5b-like [K00444]
  Wnt6 (124646264): protein Wnt-6 isoform X1 [K00445]
  Wnt4 (124645949): protein Wnt-4 [K01064]
  Wnt10 (124645713): protein Wnt-10a [K01357]
  124637444: protein Wnt-11b-like isoform X1 [K01384]
  Notum (124633736): palmitoleoyl-protein carboxylesterase NOTUM [K19882; EC 3.1.1.98]
  124632601: protein shifted-like isoform X1 [K01691]
  dally (124642434): division abnormally delayed protein [K02306]
  rk (124635539): lutropin-choriogonadotropic hormone receptor [K08399]
  fz (124646207): frizzled-7 [K02432]
  fz4 (124638863): frizzled-4 [K02354]
  fz2 (124634952): frizzled-2 [K02375]
  124638984: frizzled-10-like [K02842]
  arr (124632385): low-density lipoprotein receptor-related protein 6 [K03068]
  124637803: BMP and activin membrane-bound inhibitor homolog [K10162]
  dco (124633239): casein kinase I [K08960; EC 2.7.11.1]
  dsh (124643980): segment polarity protein dishevelled homolog DVL-3 [K02353]
  CkIIalpha (124630543): casein kinase II subunit alpha [K03097; EC 2.7.11.1]
  CkIIbeta (124636872): casein kinase II subunit beta [K03115]
  nkd (124644960): protein naked cuticle homolog [K03213]
  sgg (124636251): glycogen synthase kinase-3 beta isoform X1 [K03083; EC 2.7.11.26]
  arm (124631068): armadillo segment polarity protein isoform X1 [K02105]
  Axn (124632942): axin isoform X1 [K02157]
  124634317: uncharacterized protein LOC124634317 isoform X1 [K02085]
  CKIalpha (124641962): casein kinase I isoform X1 [K08957; EC 2.7.11.1]
  pan (124642598): protein pangolin, isoforms A/H/I/S isoform X1 [K04491]
  124634075: leucine zipper putative tumor suppressor 2 homolog isoform X1 [K26471]
  CtBP (124642078): C-terminal-binding protein isoform X1 [K04496; EC 1.1.1.428]
  124636815: protein groucho-like isoform X1 [K04497]
  Gro (124636900): protein groucho-like isoform X1 [K04497]
  p120ctn (124642604): catenin delta-2 isoform X1 [K23491]
  nej (124632218): CREB-binding protein-like isoform X1 [K04498; EC 2.3.1.48]
  pont (124630436): ruvB-like helicase 1 [K04499; EC 5.6.2.4]
  Med (124640685): mothers against decapentaplegic homolog 4 isoform X1 [K04501]
  Smox (124643437): mothers against decapentaplegic homolog 3 isoform X1 [K23605]
  Tak1 (124638787): mitogen-activated protein kinase kinase kinase 7 [K04427; EC 2.7.11.25]
  nmo (124630948): serine/threonine-protein kinase NLK isoform X1 [K04468; EC 2.7.11.24]
  Myc (124635434): myc proto-oncogene protein [K04377]
  Jra (124638169): transcription factor JunD [K04448]
  cycD (124632828): G1/S-specific cyclin-D2-like [K10151]
  124632534: G1/S-specific cyclin-D3 [K10152]
  Psn (124639932): presenilin homolog isoform X1 [K04505; EC 3.4.23.-]
  124632488: cAMP-dependent protein kinase catalytic subunit alpha-like [K04345; EC 2.7.11.11]
  124632490: cAMP-dependent protein kinase catalytic subunit beta-like [K04345; EC 2.7.11.11]
  124632491: cAMP-dependent protein kinase catalytic subunit 1-like [K04345; EC 2.7.11.11]
  Pka-C1 (124633709): cAMP-dependent protein kinase catalytic subunit 1 [K04345; EC 2.7.11.11]
  124645976: cAMP-dependent protein kinase catalytic subunit alpha-like [K04345; EC 2.7.11.11]
  124630871: E3 ubiquitin-protein ligase SIAH1A-like [K04506; EC 2.3.2.27]
  124632873: E3 ubiquitin-protein ligase siah-1-like [K04506; EC 2.3.2.27]
  124635044: putative E3 ubiquitin-protein ligase SINAT1 isoform X1 [K04506; EC 2.3.2.27]
  124638771: calcyclin-binding protein [K04507]
  SkpA (124632257): S-phase kinase-associated protein 1 [K03094]
  ebi (124640418): F-box-like/WD repeat-containing protein TBL1XR1 [K04508]
  slmb (124644216): beta-TrCP [K03362]
  Cul1 (124643345): cullin-1 isoform X1 [K03347]
  Roc1a (124632258): RING-box protein 1A [K03868; EC 2.3.2.32]
  stan (124630761): protocadherin-like wing polarity protein stan [K04600]
  Vang (124633916): vang-like protein 1 [K04510]
  esn (124637988): protein prickle-like isoform X1 [K04511]
  dgo (124638930): ankycorbin isoform X1 [K21435]
  DAAM (124636336): disheveled-associated activator of morphogenesis 1 isoform X1 [K04512]
  Rho1 (124638005): ras-like GTP-binding protein Rho1 isoform X1 [K04513]
  124632986: ras-related protein Rac1 [K04392]
  Mtl (124634330): ras-related C3 botulinum toxin substrate 1 isoform X1 [K04392]
  RhoL (124642185): ras-like GTP-binding protein RhoL [K04392]
  bsk (124638744): stress-activated protein kinase JNK isoform X1 [K04440; EC 2.7.11.24]
  dlp (124642958): glypican-4 [K08110]
  Ror (124629833): tyrosine-protein kinase transmembrane receptor Ror [K05122; EC 2.7.10.1]
  124645959: tyrosine-protein kinase transmembrane receptor Ror-like isoform X1 [K05122; EC 2.7.10.1]
  Drl-2 (124632758): tyrosine-protein kinase Dnt-like [K05128; EC 2.7.10.1]
  dnt (124632887): tyrosine-protein kinase Drl [K05128; EC 2.7.10.1]
  Plc21C (124629557): 1-phosphatidylinositol 4,5-bisphosphate phosphodiesterase classes I and II isoform X1 [K05858; EC 3.1.4.11]
  norpA (124636241): 1-phosphatidylinositol 4,5-bisphosphate phosphodiesterase isoform X1 [K05858; EC 3.1.4.11]
  CaMKII (124630209): calcium/calmodulin-dependent protein kinase type II alpha chain isoform X1 [K04515; EC 2.7.11.17]
  Cna (124631374): serine/threonine-protein phosphatase 2B catalytic subunit 3-like [K04348; EC 3.1.3.16]
  CanB (124636402): calcineurin subunit B type 2 isoform X1 [K06268]
  Pkc53E (124637421): protein kinase C, brain isozyme isoform X1 [K02677; EC 2.7.11.13]
